YL32 (AGStecher/OMM12-Resource): traumatin and (Z)-3-hexen-1-yl acetate biosynthesis
Organism: Enterocloster clostridioformis
4 reactions and 6 genes.

1. Ethanol:NADP+ oxidoreductase, EC 1.1.1.2
   NADP + Ethanol <-> H+ + NADPH + Acetaldehyde  (cytosol)
   Genes: QQQ98128_1 or QQR02732_1 or QQR02749_1

2. Glycerol:NADP+ oxidoreductase, EC 1.1.1.21, 1.1.1.139
   NADP + Glycerol <-> H+ + NADPH + D-Glyceraldehyde  (cytosol)
   Genes: QQQ98128_1 or QQR02659_1 or QQR02731_1 or QQR02732_1 or QQR02739_1 or QQR02749_1

3. indole-3-ethanol:NADP+ oxidoreductase, EC 1.1.1.2
   NADP + Tryptophol <-> H+ + NADPH + Indoleacetaldehyde  (cytosol)
   Genes: QQQ98128_1 or QQR02732_1 or QQR02749_1

4. 6-Hydroxyhexanoate:NADP+ oxidoreductase, EC 1.1.1.2
   NADP + 6-Hydroxyhexanoate <-> H+ + NADPH + 6-Oxohexanoate  (cytosol)
   Genes: QQQ98128_1 or QQR02732_1 or QQR02749_1

Genes: QQQ98128_1, QQR02732_1, QQR02749_1, QQR02659_1, QQR02731_1, QQR02739_1